MapMan bin: Vesicle trafficking > post-Golgi trafficking > vesicle tethering > RAB-GTPase membrane association > RAB-GDI displacement factor (GDF) activities > B-G-class Rab-GDF protein
Species: Micromonas commoda
Database: MapMan bin assignment (PLAZA 5.0)
Identifier: 22.3.4.4.3.2
Parent bin: Vesicle trafficking > post-Golgi trafficking > vesicle tethering > RAB-GTPase membrane association > RAB-GDI displacement factor (GDF) activities

Genes assigned to this bin (2):
- MCO02G372
- MCO15G456
